EMBL GEMs Hyphomonas polymorpha PS728: Glycolysis
Organism: Hyphomonas polymorpha PS728
3 reactions and 1 gene.
The model file names no subsystems; reactions are grouped by the subsystem or pathway that their identifiers have in BiGG, VMH, KEGG or MetaCyc, so a group may be only a fragment of its pathway.

1. Dehydrogluconokinase, EC 2.7.1.13
   ATP + 2 H+ + 2-Dehydro-D-gluconate → ADP + 6-Phospho-2-dehydro-D-gluconate  (cytosol)

2. Phosphogluconate 2 dehydrogenase, EC 1.1.1.43
   NADPH + 6-Phospho-2-dehydro-D-gluconate ⇌ 6-Phospho-D-gluconate + 2 H+ + NADP+  (cytosol)
   Genes: WP_035601142.1

3. GADktpp, EC 1.1.99.3
   FAD [cytosol] + D-Gluconate [periplasm] ⇌ FADH2 [cytosol] + 2-Dehydro-D-gluconate [periplasm]